Pentose phosphate pathway in Phocaeicola vulgatus CL09T03C04

Class: Carbohydrate degradation. Proteins placed by automatic annotation (unreviewed entries).

Sub-pathway: D-glyceraldehyde 3-phosphate and beta-D-fructose 6-phosphate from D-ribose 5-phosphate and D-xylulose 5-phosphate (non-oxidative stage)
Step 2 of 3: transaldolase (EC 2.2.1.2). Genes: tal (HMPREF1058_03253, I9TZ95)
  D-sedoheptulose 7-phosphate + D-glyceraldehyde 3-phosphate = D-erythrose 4-phosphate + beta-D-fructose 6-phosphate [RHEA:17053]

Sub-pathway: D-ribulose 5-phosphate from D-glucose 6-phosphate (oxidative stage)
Step 1 of 3: glucose-6-phosphate dehydrogenase (NADP(+)) (EC 1.1.1.49); glucose-6-phosphate dehydrogenase [NAD(P)(+)] (EC 1.1.1.363). Genes: zwf (HMPREF1058_00266, I9A6V1)
  D-glucose 6-phosphate + NADP(+) = 6-phospho-D-glucono-1,5-lactone + NADPH + H(+) [RHEA:15841]
Step 2 of 3: 6-phosphogluconolactonase (EC 3.1.1.31). Genes: pgl (HMPREF1058_00265, I9UKC2)
  6-phospho-D-glucono-1,5-lactone + H2O = 6-phospho-D-gluconate + H(+) [RHEA:12556]
Step 3 of 3: phosphogluconate dehydrogenase (NADP(+)-dependent, decarboxylating) (EC 1.1.1.44). Genes: HMPREF1058_00267 (I9UL57)
  6-phospho-D-gluconate + NADP(+) = D-ribulose 5-phosphate + CO2 + NADPH [RHEA:10116]
